Amino acid metabolism > biosynthesis > aspartate family > aspartate-derived amino acids > isoleucine > valine/leucine/isoleucine aminotransferase
Utricularia gibba, MapMan bin assignment (PLAZA 5.0)

Identifier: 4.1.2.2.8.6
Parent bin: Amino acid metabolism > biosynthesis > aspartate family > aspartate-derived amino acids > isoleucine

Genes assigned to this bin (3):
- unitig_736.g22612
- unitig_748.g8381
- unitig_899.g14593
